One subsystem of EMBL GEMs Cellulomonas cellasea DSM 20118, a genome-scale metabolic model of Cellulomonas cellasea DSM 20118: 6 reactions and 3 genes.
The model file names no subsystems; reactions are grouped by the subsystem or pathway that their identifiers have in BiGG, VMH, KEGG or MetaCyc, so a group may be only a fragment of its pathway.

1. 4 hydroxyphenylacetate 3 monooxygenase nadh, EC 1.14.14.9
   H+ + NADH + O2 + 4-Hydroxyphenylacetate -> H2O + NAD+ + 3-4-Dihydroxyphenylacetate  (cytosol)
   Genes: WP_084142785.1 or WP_084142786.1

2. 3 4 dihydroxyphenylacetate 2 3 dioxygenase, EC 1.13.11.15
   O2 + 3-4-Dihydroxyphenylacetate -> H+ + 2-Hydroxy-5-carboxymethylmuconate-Semialdehyde  (cytosol)

3. 4 carboxy 2 hydroxymuconate 6 semialdehyde dehydrogenase, EC 1.2.1.60
   H2O + NAD+ + 2-Hydroxy-5-carboxymethylmuconate-Semialdehyde -> 2 H+ + NADH + 5-Carboxymethyl-2-hydroxymuconate  (cytosol)

4. 5 carboxy 2 oxohept 3 enedioate decarboxylation
   H+ + 5-Carboxy-2-oxohept-3-enedioate -> CO2 + 2-Hydroxyhepta-2-4-dienedioate  (cytosol)
   Genes: WP_034631268.1

5. 2hh24dd hydratase
   H2O + 2-Hydroxyhepta-2-4-dienedioate -> 4-Hydroxy-2-ketopimelate  (cytosol)

6. 4h2kpi Lyase, EC 4.1.2.52
   4-Hydroxy-2-ketopimelate -> Pyruvate + Succinic semialdehyde  (cytosol)

Subsystem: 4 hydroxyphenylacetate catabolism